# RNA degradation - Brettanomyces bruxellensis
KEGG pathway bbrx03018
Organism: Brettanomyces bruxellensis (Eukaryotes > Fungi > Ascomycetes > Pichiomycetes)
Genes are placed on KEGG's reference pathway by orthology. The organism may not use every step.
Class: Genetic Information Processing > Folding, sorting and degradation

## Interactions and regulation (reference wiring, genes placed by orthology)
  BRETT_003719 [PAN2] binds BRETT_005090 [PAN3].
  BRETT_002080 [PABPC]/BRETT_002354 [PABPC] activates BRETT_005090 [PAN3] by binding.
  BRETT_002080 [PABPC]/BRETT_002354 [PABPC] activates BRETT_003165 [CNOT7_8].

## Genes
  BRETT_001771: uncharacterized protein [K12584; EC 3.6.1.59]
  BRETT_004132: uncharacterized protein [K07573]
  BRETT_004829: uncharacterized protein [K03679]
  BRETT_004125: uncharacterized protein [K03681]
  BRETT_003289: uncharacterized protein [K12586]
  BRETT_000233: uncharacterized protein [K12587]
  BRETT_002608: uncharacterized protein [K12589]
  BRETT_003729: uncharacterized protein [K11600]
  BRETT_001247: uncharacterized protein [K12590]
  BRETT_002516: uncharacterized protein [K03678]
  DIS3 (BRETT_003365): exosome catalytic subunit dis3 [K12585; EC 3.1.13.-]
  BRETT_005000: uncharacterized protein [K12591; EC 3.1.13.-]
  BRETT_000999: uncharacterized protein [K12592]
  BRETT_004586: uncharacterized protein [K12594]
  BRETT_001216: uncharacterized protein [K03514; EC 2.7.7.19]
  BRETT_005060: uncharacterized protein [K12597]
  MTR4 (BRETT_003176): ATP-dependent RNA helicase mtr4 [K12598; EC 5.6.2.6]
  BRETT_000385: uncharacterized protein [K12599; EC 5.6.2.6]
  BRETT_003524: uncharacterized protein [K12600]
  BRETT_005280: uncharacterized protein [K12601]
  BRETT_000654: uncharacterized protein [K12603; EC 3.1.13.4]
  BRETT_000655: uncharacterized protein [K12603; EC 3.1.13.4]
  BRETT_003169: uncharacterized protein [K12604]
  BRETT_000411: uncharacterized protein [K12605]
  BRETT_005328: uncharacterized protein [K12580]
  BRETT_004742: uncharacterized protein [K12580]
  BRETT_003379: uncharacterized protein [K10643; EC 2.3.2.27]
  BRETT_003165: uncharacterized protein [K12581]
  CAF40 (BRETT_003896): CCR4-NOT core subunit caf40 [K12606]
  BRETT_003098: uncharacterized protein [K12608]
  BRETT_000398: uncharacterized protein [K12609]
  BRETT_003878: uncharacterized protein [K12609]
  BRETT_002080: uncharacterized protein [K13126]
  BRETT_002354: uncharacterized protein [K13126]
  BRETT_003719: uncharacterized protein [K12571; EC 3.1.13.4]
  BRETT_005090: uncharacterized protein [K12572]
  BRETT_003372: uncharacterized protein [K12612]
  BRETT_001447: uncharacterized protein [K12613; EC 3.6.1.62]
  DHH1 (BRETT_004853): DExD/H-box ATP-dependent RNA helicase dhh1 [K12614; EC 5.6.2.7]
  BRETT_004843: uncharacterized protein [K12615]
  BRETT_000326: uncharacterized protein [K12617]
  BRETT_005057: uncharacterized protein [K12618; EC 3.1.13.-]
  BRETT_000951: uncharacterized protein [K12619; EC 3.1.13.-]
  BRETT_002032: uncharacterized protein [K12620]
  BRETT_002024: uncharacterized protein [K12623]
  LSM5 (BRETT_002055): RNA-binding protein lsm5 [K12624]
  BRETT_001497: uncharacterized protein [K12625]
  BRETT_001117: uncharacterized protein [K12626]
  BRETT_004983: uncharacterized protein [K12627]
  ENO1 (BRETT_002203): phosphopyruvate hydratase [K01689; EC 4.2.1.11]
  BRETT_002021: uncharacterized protein [K00850; EC 2.7.1.11]
  PFK2 (BRETT_003956): phosphofructokinase beta-subunit [K00850; EC 2.7.1.11]
  SSC1_1 (BRETT_000808): Hsp70 ATPase ssc1 [K04043]
  SSC1_2 (BRETT_001164): Hsp70 ATPase ssc1 [K04043]
  HSP60 (BRETT_004520): chaperonin [K04077; EC 5.6.1.7]
